L-histidine degradation into L-glutamate in Cisticola juncidis

Class: Amino-acid degradation. Proteins placed by automatic annotation (unreviewed entries).

Sub-pathway: N-formimidoyl-L-glutamate from L-histidine
Step 3 of 3: imidazolonepropionase (EC 3.5.2.7). Genes: Amdhd1 (CISJUN_R01147, A0A7L1QWW6)
  4-imidazolone-5-propanoate + H2O = N-formimidoyl-L-glutamate [RHEA:23660]

Not placed at a step:
Other members. Genes: Ftcd (CISJUN_R14434, A0A7L1R5E3)
